L-histidine degradation into L-glutamate in Sphenodon punctatus

Class: Amino-acid degradation. Proteins placed by automatic annotation (unreviewed entries).

Sub-pathway: N-formimidoyl-L-glutamate from L-histidine
Step 1 of 3: histidine ammonia-lyase (EC 4.3.1.3). Genes: ENSSPUG00000014497.1 (A0A8D0HEH2)
  L-histidine = trans-urocanate + NH4(+) [RHEA:21232]
Step 2 of 3: urocanate hydratase (EC 4.2.1.49). Genes: ENSSPUG00000016988.1 (A0A8D0LB72)
  4-imidazolone-5-propanoate = trans-urocanate + H2O [RHEA:13101]
Step 3 of 3: imidazolonepropionase (EC 3.5.2.7). Genes: ENSSPUG00000014575.1 (A0A8D0H5S7)
  4-imidazolone-5-propanoate + H2O = N-formimidoyl-L-glutamate [RHEA:23660]

Not placed at a step:
Other members. Genes: ENSSPUG00000018799.1 (A0A8D0HTX8)
